# Fatty acid biosynthesis - Serratia sp. AS12
KEGG pathway srs00061
Organism: Serratia sp. AS12 (Prokaryotes > Bacteria > Enterobacteria > Serratia)
Projected from a reference pathway through KEGG orthologs, so not all of it need apply to this organism.
Class: Metabolism > Lipid metabolism

[Fatty acid biosynthesis, elongation (module M00083, complete in this genome)]
1) Acetyl-[acyl-carrier protein] + Malonyl-[acyl-carrier protein] => Acetoacetyl-[acp]. Acetyl-[acyl-carrier protein] + Malonyl-[acyl-carrier protein] <=> Acetoacetyl-[acp] + CO2 + Acyl-carrier protein (R04355, EC 2.3.1.179, 2.3.1.41). Catalysed by 3-oxoacyl-[acyl-carrier-protein] synthase I: SerAS12_0824, SerAS12_3560; 3-oxoacyl-[acyl-carrier-protein] synthase II: SerAS12_0827, SerAS12_1721, SerAS12_1853, SerAS12_4047.
2) Acetoacetyl-[acp] <=> (3R)-3-Hydroxybutanoyl-[acyl-carrier protein]. (3R)-3-Hydroxybutanoyl-[acyl-carrier protein] + NADP+ <=> Acetoacetyl-[acp] + NADPH + H+ (R04533, EC 1.1.1.100). Catalysed by 3-oxoacyl-[acyl-carrier protein] reductase: SerAS12_0087, SerAS12_0559, SerAS12_0826, SerAS12_1851, SerAS12_3922, SerAS12_4280, SerAS12_4542.
3) (3R)-3-Hydroxybutanoyl-[acyl-carrier protein] <=> But-2-enoyl-[acyl-carrier protein]. (3R)-3-Hydroxybutanoyl-[acyl-carrier protein] <=> But-2-enoyl-[acyl-carrier protein] + H2O (R04428, EC 4.2.1.59). Catalysed by 3-hydroxyacyl-[acyl-carrier protein] dehydratase / trans-2-decenoyl-[acyl-carrier protein] isomerase: SerAS12_1723; 3-hydroxyacyl-[acyl-carrier-protein] dehydratase: SerAS12_2362, SerAS12_3969.
4) But-2-enoyl-[acyl-carrier protein] <=> Butyryl-[acp]. Butyryl-[acp] + NAD+ <=> But-2-enoyl-[acyl-carrier protein] + NADH + H+ (R04429, EC 1.3.1.9). Catalysed by enoyl-[acyl-carrier protein] reductase / trans-2-enoyl-CoA reductase (NAD+): SerAS12_1905.
5) Butyryl-[acp] + Malonyl-[acyl-carrier protein] => 3-Oxohexanoyl-[acp]. Butyryl-[acp] + Malonyl-[acyl-carrier protein] <=> 3-Oxohexanoyl-[acp] + CO2 + Acyl-carrier protein (R04952, EC 2.3.1.179, 2.3.1.41). Catalysed by 3-oxoacyl-[acyl-carrier-protein] synthase I: SerAS12_0824, SerAS12_3560; 3-oxoacyl-[acyl-carrier-protein] synthase II: SerAS12_0827, SerAS12_1721, SerAS12_1853, SerAS12_4047.
6) 3-Oxohexanoyl-[acp] <=> (3R)-3-Hydroxyhexanoyl-[acyl-carrier protein]. (3R)-3-Hydroxyhexanoyl-[acyl-carrier protein] + NADP+ <=> 3-Oxohexanoyl-[acp] + NADPH + H+ (R04953, EC 1.1.1.100). Catalysed by 3-oxoacyl-[acyl-carrier protein] reductase: SerAS12_0087, SerAS12_0559, SerAS12_0826, SerAS12_1851, SerAS12_3922, SerAS12_4280, SerAS12_4542.
7) (3R)-3-Hydroxyhexanoyl-[acyl-carrier protein] <=> trans-Hex-2-enoyl-[acp]. (3R)-3-Hydroxyhexanoyl-[acyl-carrier protein] <=> trans-Hex-2-enoyl-[acp] + H2O (R04954, EC 4.2.1.59). Catalysed by 3-hydroxyacyl-[acyl-carrier protein] dehydratase / trans-2-decenoyl-[acyl-carrier protein] isomerase: SerAS12_1723; 3-hydroxyacyl-[acyl-carrier-protein] dehydratase: SerAS12_2362, SerAS12_3969.
8) trans-Hex-2-enoyl-[acp] <=> Hexanoyl-[acp]. Hexanoyl-[acp] + NAD+ <=> trans-Hex-2-enoyl-[acp] + NADH + H+ (R04955, EC 1.3.1.9). Catalysed by enoyl-[acyl-carrier protein] reductase / trans-2-enoyl-CoA reductase (NAD+): SerAS12_1905.
9) Hexanoyl-[acp] + Malonyl-[acyl-carrier protein] => 3-Oxooctanoyl-[acp]. Hexanoyl-[acp] + Malonyl-[acyl-carrier protein] <=> 3-Oxooctanoyl-[acp] + CO2 + Acyl-carrier protein (R04957, EC 2.3.1.179, 2.3.1.41). Catalysed by 3-oxoacyl-[acyl-carrier-protein] synthase I: SerAS12_0824, SerAS12_3560; 3-oxoacyl-[acyl-carrier-protein] synthase II: SerAS12_0827, SerAS12_1721, SerAS12_1853, SerAS12_4047.
10) 3-Oxooctanoyl-[acp] <=> (3R)-3-Hydroxyoctanoyl-[acyl-carrier protein]. (3R)-3-Hydroxyoctanoyl-[acyl-carrier protein] + NADP+ <=> 3-Oxooctanoyl-[acp] + NADPH + H+ (R04536, EC 1.1.1.100). Catalysed by 3-oxoacyl-[acyl-carrier protein] reductase: SerAS12_0087, SerAS12_0559, SerAS12_0826, SerAS12_1851, SerAS12_3922, SerAS12_4280, SerAS12_4542.
11) (3R)-3-Hydroxyoctanoyl-[acyl-carrier protein] <=> trans-Oct-2-enoyl-[acp]. (3R)-3-Hydroxyoctanoyl-[acyl-carrier protein] <=> trans-Oct-2-enoyl-[acp] + H2O (R04537, EC 4.2.1.59). Catalysed by 3-hydroxyacyl-[acyl-carrier protein] dehydratase / trans-2-decenoyl-[acyl-carrier protein] isomerase: SerAS12_1723; 3-hydroxyacyl-[acyl-carrier-protein] dehydratase: SerAS12_2362, SerAS12_3969.
12) trans-Oct-2-enoyl-[acp] <=> Octanoyl-[acp]. Octanoyl-[acp] + NAD+ <=> trans-Oct-2-enoyl-[acp] + NADH + H+ (R04958, EC 1.3.1.9). Catalysed by enoyl-[acyl-carrier protein] reductase / trans-2-enoyl-CoA reductase (NAD+): SerAS12_1905.
13) Octanoyl-[acp] + Malonyl-[acyl-carrier protein] => 3-Oxodecanoyl-[acp]. Octanoyl-[acp] + Malonyl-[acyl-carrier protein] <=> 3-Oxodecanoyl-[acp] + CO2 + Acyl-carrier protein (R04960, EC 2.3.1.179, 2.3.1.41). Catalysed by 3-oxoacyl-[acyl-carrier-protein] synthase I: SerAS12_0824, SerAS12_3560; 3-oxoacyl-[acyl-carrier-protein] synthase II: SerAS12_0827, SerAS12_1721, SerAS12_1853, SerAS12_4047.
14) 3-Oxodecanoyl-[acp] <=> (3R)-3-Hydroxydecanoyl-[acyl-carrier protein]. (3R)-3-Hydroxydecanoyl-[acyl-carrier protein] + NADP+ <=> 3-Oxodecanoyl-[acp] + NADPH (R04534, EC 1.1.1.100). Catalysed by 3-oxoacyl-[acyl-carrier protein] reductase: SerAS12_0087, SerAS12_0559, SerAS12_0826, SerAS12_1851, SerAS12_3922, SerAS12_4280, SerAS12_4542.
15) (3R)-3-Hydroxydecanoyl-[acyl-carrier protein] <=> trans-Dec-2-enoyl-[acp]. (3R)-3-Hydroxydecanoyl-[acyl-carrier protein] <=> trans-Dec-2-enoyl-[acp] + H2O (R04535, EC 4.2.1.59). Catalysed by 3-hydroxyacyl-[acyl-carrier protein] dehydratase / trans-2-decenoyl-[acyl-carrier protein] isomerase: SerAS12_1723; 3-hydroxyacyl-[acyl-carrier-protein] dehydratase: SerAS12_2362, SerAS12_3969.
16) trans-Dec-2-enoyl-[acp] <=> Decanoyl-[acp]. Decanoyl-[acp] + NAD+ <=> trans-Dec-2-enoyl-[acp] + NADH + H+ (R04961, EC 1.3.1.9). Catalysed by enoyl-[acyl-carrier protein] reductase / trans-2-enoyl-CoA reductase (NAD+): SerAS12_1905.
17) Decanoyl-[acp] + Malonyl-[acyl-carrier protein] => 3-Oxododecanoyl-[acp]. Decanoyl-[acp] + Malonyl-[acyl-carrier protein] <=> 3-Oxododecanoyl-[acp] + CO2 + Acyl-carrier protein (R04963, EC 2.3.1.179, 2.3.1.41). Catalysed by 3-oxoacyl-[acyl-carrier-protein] synthase I: SerAS12_0824, SerAS12_3560; 3-oxoacyl-[acyl-carrier-protein] synthase II: SerAS12_0827, SerAS12_1721, SerAS12_1853, SerAS12_4047.
18) 3-Oxododecanoyl-[acp] <=> (3R)-3-Hydroxydodecanoyl-[acyl-carrier protein]. (3R)-3-Hydroxydodecanoyl-[acyl-carrier protein] + NADP+ <=> 3-Oxododecanoyl-[acp] + NADPH + H+ (R04964, EC 1.1.1.100). Catalysed by 3-oxoacyl-[acyl-carrier protein] reductase: SerAS12_0087, SerAS12_0559, SerAS12_0826, SerAS12_1851, SerAS12_3922, SerAS12_4280, SerAS12_4542.
19) (3R)-3-Hydroxydodecanoyl-[acyl-carrier protein] <=> trans-Dodec-2-enoyl-[acp]. (3R)-3-Hydroxydodecanoyl-[acyl-carrier protein] <=> trans-Dodec-2-enoyl-[acp] + H2O (R04965, EC 4.2.1.59). Catalysed by 3-hydroxyacyl-[acyl-carrier protein] dehydratase / trans-2-decenoyl-[acyl-carrier protein] isomerase: SerAS12_1723; 3-hydroxyacyl-[acyl-carrier-protein] dehydratase: SerAS12_2362, SerAS12_3969.
20) trans-Dodec-2-enoyl-[acp] <=> Dodecanoyl-[acyl-carrier protein]. Dodecanoyl-[acyl-carrier protein] + NAD+ <=> trans-Dodec-2-enoyl-[acp] + NADH + H+ (R04724, EC 1.3.1.9). Catalysed by enoyl-[acyl-carrier protein] reductase / trans-2-enoyl-CoA reductase (NAD+): SerAS12_1905.
21) Dodecanoyl-[acyl-carrier protein] + Malonyl-[acyl-carrier protein] => 3-Oxotetradecanoyl-[acp]. Dodecanoyl-[acyl-carrier protein] + Malonyl-[acyl-carrier protein] <=> 3-Oxotetradecanoyl-[acp] + CO2 + Acyl-carrier protein (R04726, EC 2.3.1.179, 2.3.1.41). Catalysed by 3-oxoacyl-[acyl-carrier-protein] synthase I: SerAS12_0824, SerAS12_3560; 3-oxoacyl-[acyl-carrier-protein] synthase II: SerAS12_0827, SerAS12_1721, SerAS12_1853, SerAS12_4047.
22) 3-Oxotetradecanoyl-[acp] <=> (3R)-3-Hydroxytetradecanoyl-[acyl-carrier protein]. (3R)-3-Hydroxytetradecanoyl-[acyl-carrier protein] + NADP+ <=> 3-Oxotetradecanoyl-[acp] + NADPH + H+ (R04566, EC 1.1.1.100). Catalysed by 3-oxoacyl-[acyl-carrier protein] reductase: SerAS12_0087, SerAS12_0559, SerAS12_0826, SerAS12_1851, SerAS12_3922, SerAS12_4280, SerAS12_4542.
23) (3R)-3-Hydroxytetradecanoyl-[acyl-carrier protein] <=> trans-Tetradec-2-enoyl-[acp]. (3R)-3-Hydroxytetradecanoyl-[acyl-carrier protein] <=> trans-Tetradec-2-enoyl-[acp] + H2O (R04568, EC 4.2.1.59). Catalysed by 3-hydroxyacyl-[acyl-carrier protein] dehydratase / trans-2-decenoyl-[acyl-carrier protein] isomerase: SerAS12_1723; 3-hydroxyacyl-[acyl-carrier-protein] dehydratase: SerAS12_2362, SerAS12_3969.
24) trans-Tetradec-2-enoyl-[acp] <=> Tetradecanoyl-[acp]. Tetradecanoyl-[acp] + NAD+ <=> trans-Tetradec-2-enoyl-[acp] + NADH + H+ (R04966, EC 1.3.1.9). Catalysed by enoyl-[acyl-carrier protein] reductase / trans-2-enoyl-CoA reductase (NAD+): SerAS12_1905.
25) Tetradecanoyl-[acp] + Malonyl-[acyl-carrier protein] => 3-Oxohexadecanoyl-[acp]. Tetradecanoyl-[acp] + Malonyl-[acyl-carrier protein] <=> 3-Oxohexadecanoyl-[acp] + CO2 + Acyl-carrier protein (R04968, EC 2.3.1.179, 2.3.1.41). Catalysed by 3-oxoacyl-[acyl-carrier-protein] synthase I: SerAS12_0824, SerAS12_3560; 3-oxoacyl-[acyl-carrier-protein] synthase II: SerAS12_0827, SerAS12_1721, SerAS12_1853, SerAS12_4047.
26) 3-Oxohexadecanoyl-[acp] <=> (3R)-3-Hydroxypalmitoyl-[acyl-carrier protein]. (3R)-3-Hydroxypalmitoyl-[acyl-carrier protein] + NADP+ <=> 3-Oxohexadecanoyl-[acp] + NADPH + H+ (R04543, EC 1.1.1.100). Catalysed by 3-oxoacyl-[acyl-carrier protein] reductase: SerAS12_0087, SerAS12_0559, SerAS12_0826, SerAS12_1851, SerAS12_3922, SerAS12_4280, SerAS12_4542.
27) (3R)-3-Hydroxypalmitoyl-[acyl-carrier protein] <=> trans-Hexadec-2-enoyl-[acp]. (3R)-3-Hydroxypalmitoyl-[acyl-carrier protein] <=> trans-Hexadec-2-enoyl-[acp] + H2O (R04544, EC 4.2.1.59). Catalysed by 3-hydroxyacyl-[acyl-carrier protein] dehydratase / trans-2-decenoyl-[acyl-carrier protein] isomerase: SerAS12_1723; 3-hydroxyacyl-[acyl-carrier-protein] dehydratase: SerAS12_2362, SerAS12_3969.
28) trans-Hexadec-2-enoyl-[acp] <=> Hexadecanoyl-[acp]. Hexadecanoyl-[acp] + NAD+ <=> trans-Hexadec-2-enoyl-[acp] + NADH + H+ (R04969, EC 1.3.1.9). Catalysed by enoyl-[acyl-carrier protein] reductase / trans-2-enoyl-CoA reductase (NAD+): SerAS12_1905.

[Fatty acid biosynthesis, initiation (module M00082, complete in this genome)]
1) Acetyl-CoA <=> Malonyl-CoA. ATP + Acetyl-CoA + HCO3- <=> ADP + Orthophosphate + Malonyl-CoA (R00742, EC 6.4.1.2). Catalysed by acetyl-CoA carboxylase, biotin carboxylase subunit: SerAS12_4523; acetyl-CoA carboxylase carboxyl transferase subunit alpha: SerAS12_3964; acetyl-CoA carboxylase carboxyl transferase subunit beta: SerAS12_3531; acetyl-CoA carboxylase biotin carboxyl carrier protein: SerAS12_4522.
2) Malonyl-CoA => Malonyl-[acyl-carrier protein]. Malonyl-CoA + Acyl-carrier protein <=> CoA + Malonyl-[acyl-carrier protein] (R01626, EC 2.3.1.39). Catalysed by [acyl-carrier-protein] S-malonyltransferase: SerAS12_1850.
3) From the substrate of step 1: Acetyl-CoA => Acetyl-[acyl-carrier protein]. Reaction R01624. No gene is listed for this step.
4) Acetyl-[acyl-carrier protein] + Malonyl-[acyl-carrier protein] => Acetoacetyl-[acp]. Reaction R04355 (SerAS12_0824, SerAS12_3560, SerAS12_0827, SerAS12_1721, SerAS12_1853, SerAS12_4047), as in step 1 of module M00083.
* Alternative to steps 3-4: Acetyl-CoA + Malonyl-[acyl-carrier protein] => Acetoacetyl-[acp]. Acetyl-CoA + Malonyl-[acyl-carrier protein] <=> Acetoacetyl-[acp] + CoA + CO2 (R10707, EC 2.3.1.180). Catalysed by 3-oxoacyl-[acyl-carrier-protein] synthase III: SerAS12_1849, SerAS12_2962; acetoacetyl-[acyl-carrier protein] synthase: SerAS12_1135.

[Further reactions]
* Hexadecanoic acid => Palmitoyl-CoA. ATP + Hexadecanoic acid + CoA <=> AMP + Palmitoyl-CoA + Diphosphate (R01280, EC 6.2.1.3). Catalysed by long-chain-fatty-acid---CoA ligase: SerAS12_0681, SerAS12_2853.
* Acyl-[acyl-carrier protein] + Malonyl-[acyl-carrier protein] => 3-Oxoacyl-[acyl-carrier protein]. Acyl-[acyl-carrier protein] + Malonyl-[acyl-carrier protein] <=> 3-Oxoacyl-[acyl-carrier protein] + CO2 + Acyl-carrier protein (R02768, EC 2.3.1.179, 2.3.1.41). Catalysed by 3-oxoacyl-[acyl-carrier-protein] synthase I: SerAS12_0824, SerAS12_3560; 3-oxoacyl-[acyl-carrier-protein] synthase II: SerAS12_0827, SerAS12_1721, SerAS12_1853, SerAS12_4047.
* 3-Oxoacyl-[acyl-carrier protein] <=> (3R)-3-Hydroxyacyl-[acyl-carrier protein]. (3R)-3-Hydroxyacyl-[acyl-carrier protein] + NADP+ <=> 3-Oxoacyl-[acyl-carrier protein] + NADPH + H+ (R02767, EC 1.1.1.100). Catalysed by 3-oxoacyl-[acyl-carrier protein] reductase: SerAS12_0087, SerAS12_0559, SerAS12_0826, SerAS12_1851, SerAS12_3922, SerAS12_4280, SerAS12_4542.
* (3R)-3-Hydroxyacyl-[acyl-carrier protein] <=> trans-2,3-Dehydroacyl-[acyl-carrier protein]. (3R)-3-Hydroxyacyl-[acyl-carrier protein] <=> trans-2,3-Dehydroacyl-[acyl-carrier protein] + H2O (R10208, EC 4.2.1.59). Catalysed by 3-hydroxyacyl-[acyl-carrier protein] dehydratase / trans-2-decenoyl-[acyl-carrier protein] isomerase: SerAS12_1723; 3-hydroxyacyl-[acyl-carrier-protein] dehydratase: SerAS12_2362, SerAS12_3969.
* trans-2,3-Dehydroacyl-[acyl-carrier protein] <=> Acyl-[acyl-carrier protein]. Acyl-[acyl-carrier protein] + NAD+ <=> trans-2,3-Dehydroacyl-[acyl-carrier protein] + NADH + H+ (R01403, EC 1.3.1.9). Catalysed by enoyl-[acyl-carrier protein] reductase / trans-2-enoyl-CoA reductase (NAD+): SerAS12_1905.
* Hexadecanoyl-[acp] + Malonyl-[acyl-carrier protein] => 3-Oxostearoyl-[acp]. Hexadecanoyl-[acp] + Malonyl-[acyl-carrier protein] <=> 3-Oxostearoyl-[acp] + Acyl-carrier protein + CO2 (R07762, EC 2.3.1.179, 2.3.1.41). Catalysed by 3-oxoacyl-[acyl-carrier-protein] synthase I: SerAS12_0824, SerAS12_3560; 3-oxoacyl-[acyl-carrier-protein] synthase II: SerAS12_0827, SerAS12_1721, SerAS12_1853, SerAS12_4047.
* 3-Oxostearoyl-[acp] <=> (3R)-3-Hydroxyoctadecanoyl-[acyl-carrier protein]. 3-Oxostearoyl-[acp] + NADPH + H+ <=> (3R)-3-Hydroxyoctadecanoyl-[acyl-carrier protein] + NADP+ (R07763, EC 1.1.1.100). Catalysed by 3-oxoacyl-[acyl-carrier protein] reductase: SerAS12_0087, SerAS12_0559, SerAS12_0826, SerAS12_1851, SerAS12_3922, SerAS12_4280, SerAS12_4542.
* (3R)-3-Hydroxyoctadecanoyl-[acyl-carrier protein] <=> (2E)-Octadecenoyl-[acp]. (3R)-3-Hydroxyoctadecanoyl-[acyl-carrier protein] <=> (2E)-Octadecenoyl-[acp] + H2O (R07764, EC 2.3.1.-, 4.2.1.-). Catalysed by 3-hydroxyacyl-[acyl-carrier-protein] dehydratase: SerAS12_2362, SerAS12_3969.
* trans-Dec-2-enoyl-[acp] <=> cis-Dec-3-enoyl-[acp] (R07639, EC 5.3.3.14). Catalysed by 3-hydroxyacyl-[acyl-carrier protein] dehydratase / trans-2-decenoyl-[acyl-carrier protein] isomerase: SerAS12_1723.
* Long-chain fatty acid => Long-chain acyl-CoA. ATP + Long-chain fatty acid + CoA <=> AMP + Diphosphate + Long-chain acyl-CoA (R00390, EC 6.2.1.3). Catalysed by long-chain-fatty-acid---CoA ligase: SerAS12_0681, SerAS12_2853.

[Other genes on the map]
* SerAS12_0814: putative acyl carrier protein [K02078]
* SerAS12_0815: phosphopantetheine-binding protein [K02078]
* SerAS12_1852: Acyl carrier protein [K02078]
* SerAS12_4046: phosphopantetheine-binding protein [K02078]

[Compounds on the reference map, across all species]
Acetyl-CoA; Malonyl-CoA; Palmitoyl-CoA; Acyl-[acyl-carrier protein]; Acyl-carrier protein; Hexadecanoic acid; Malonate; Long-chain fatty acid; 3-Oxoacyl-[acyl-carrier protein]; trans-2,3-Dehydroacyl-[acyl-carrier protein]; (9Z)-Octadecenoic acid; Oleoyl-[acyl-carrier protein]; Malonyl-[acyl-carrier protein]; (3R)-3-Hydroxyacyl-[acyl-carrier protein]; Octadecanoic acid; Decanoic acid; Dodecanoic acid; Long-chain acyl-CoA; Acetyl-[acyl-carrier protein]; Octadecanoyl-[acyl-carrier protein]; cis-Dec-3-enoyl-[acp]; But-2-enoyl-[acyl-carrier protein]; (3R)-3-Hydroxybutanoyl-[acyl-carrier protein]; (3R)-3-Hydroxydecanoyl-[acyl-carrier protein]; (3R)-3-Hydroxyoctanoyl-[acyl-carrier protein]; (3R)-3-Hydroxypalmitoyl-[acyl-carrier protein]; (3R)-3-Hydroxytetradecanoyl-[acyl-carrier protein]; Dodecanoyl-[acyl-carrier protein]; Acetoacetyl-[acp]; Butyryl-[acp]; 3-Oxohexanoyl-[acp]; (3R)-3-Hydroxyhexanoyl-[acyl-carrier protein]; trans-Hex-2-enoyl-[acp]; Hexanoyl-[acp]; 3-Oxooctanoyl-[acp]; trans-Oct-2-enoyl-[acp]; Octanoyl-[acp]; 3-Oxodecanoyl-[acp]; trans-Dec-2-enoyl-[acp]; Decanoyl-[acp]; 3-Oxododecanoyl-[acp]; (3R)-3-Hydroxydodecanoyl-[acyl-carrier protein]; trans-Dodec-2-enoyl-[acp]; 3-Oxotetradecanoyl-[acp]; trans-Tetradec-2-enoyl-[acp]; Tetradecanoyl-[acp]; 3-Oxohexadecanoyl-[acp]; trans-Hexadec-2-enoyl-[acp]; Hexadecanoyl-[acp]; Octanoic acid; Tetradecanoic acid; (9Z)-Hexadecenoic acid; 3-Oxostearoyl-[acp]; (3R)-3-Hydroxyoctadecanoyl-[acyl-carrier protein]; (2E)-Octadecenoyl-[acp]; Hexadecenoyl-[acyl-carrier protein]; Long-chain acyl-[acyl-carrier protein]; n-7 Unsaturated acyl-[acyl-carrier protein]

[Modules complete in this genome]
* beta-Oxidation, acyl-CoA synthesis (M00086)
* Fatty acid biosynthesis, initiation (M00082)
* Fatty acid biosynthesis, elongation (M00083)

[Related pathways]
* Citrate cycle (TCA cycle); Fatty acid degradation; Mycolic acid biosynthesis; beta-Alanine metabolism; Glycerolipid metabolism; Glycerophospholipid metabolism; Pyruvate metabolism; Lipoic acid metabolism
